Organism: Pseudomonas meliae. Proteins placed by automatic annotation (unreviewed entries).

Sub-pathway: (R)-lactate from methylglyoxal
Step 1 of 2: lactoylglutathione lyase (EC 4.4.1.5). Genes: ALO64_01675 (A0A0P9VL56)
  (R)-S-lactoylglutathione = methylglyoxal + glutathione [RHEA:19069]
Step 2 of 2: hydroxyacylglutathione hydrolase (EC 3.1.2.6). Genes: gloB (ALO64_00378, A0A0P9U2I7)
  an S-(2-hydroxyacyl)glutathione + H2O = a 2-hydroxy carboxylate + glutathione + H(+) [RHEA:21864]

Pathway: methylglyoxal degradation (secondary metabolite metabolism) in Pseudomonas meliae.
